NAD(+) biosynthesis in Myxococcus llanfairpwllgwyngyllgogerychwyrndrobwllllantysiliogogogochensis

Class: Cofactor biosynthesis. Proteins placed by automatic annotation (unreviewed entries).

Sub-pathway: iminoaspartate from L-aspartate (oxidase route)
Step 1 of 1: L-aspartate oxidase (EC 1.4.3.16). Genes: nadB (FJV41_44400, A0A540WKC9)
  L-aspartate + O2 = iminosuccinate + H2O2 [RHEA:25876]

Sub-pathway: nicotinate D-ribonucleotide from nicotinate
Step 1 of 1: nicotinate phosphoribosyltransferase (EC 6.3.4.21). Genes: FJV41_11955 (A0A540X368)
  5-phospho-alpha-D-ribose 1-diphosphate + nicotinate + ATP + H2O = nicotinate beta-D-ribonucleotide + ADP + phosphate + diphosphate [RHEA:36163]

Sub-pathway: quinolinate from L-kynurenine
Step 1 of 3: kynurenine 3-monooxygenase (EC 1.14.13.9). Genes: kmo (FJV41_25390, A0A540WVW5)
  L-kynurenine + NADPH + O2 + H(+) = 3-hydroxy-L-kynurenine + NADP(+) + H2O [RHEA:20545]
Step 2 of 3: kynureninase (EC 3.7.1.3). Genes: kynU (FJV41_25385, A0A540WVW2)
  3-hydroxy-L-kynurenine + H2O = 3-hydroxyanthranilate + L-alanine + H(+) [RHEA:25143]
  L-kynurenine + H2O = anthranilate + L-alanine + H(+) [RHEA:16813]
Step 3 of 3: 3-hydroxyanthranilate 3,4-dioxygenase (EC 1.13.11.6). Genes: nbaC (FJV41_25375, A0A540WVW0)
  3-hydroxyanthranilate + O2 = (2Z,4Z)-2-amino-3-carboxymuconate 6-semialdehyde [RHEA:17953]

Sub-pathway: quinolinate from iminoaspartate
Step 1 of 1: quinolinate synthase (EC 2.5.1.72). Genes: nadA (FJV41_35685, A0A540WQK9)
  iminosuccinate + dihydroxyacetone phosphate = quinolinate + phosphate + 2 H2O + H(+) [RHEA:25888]

Sub-pathway: nicotinate D-ribonucleotide from quinolinate
Step 1 of 1: nicotinate-nucleotide diphosphorylase (carboxylating) (EC 2.4.2.19). Genes: nadC (FJV41_28705, A0A540WU34)
  nicotinate beta-D-ribonucleotide + CO2 + diphosphate = quinolinate + 5-phospho-alpha-D-ribose 1-diphosphate + 2 H(+) [RHEA:12733]

Sub-pathway: deamido-NAD(+) from nicotinate D-ribonucleotide
Step 1 of 1: nicotinate-nucleotide adenylyltransferase (EC 2.7.7.18). Genes: nadD (FJV41_28210, A0A540WW27)
  nicotinate beta-D-ribonucleotide + ATP + H(+) = deamido-NAD(+) + diphosphate [RHEA:22860]

Sub-pathway: NAD(+) from deamido-NAD(+) (L-Gln route)
Step 1 of 1: NAD(+) synthase (glutamine-hydrolyzing) (EC 6.3.5.1). Genes: nadE (FJV41_09750, A0A540X4K3)
  deamido-NAD(+) + L-glutamine + ATP + H2O = L-glutamate + AMP + diphosphate + NAD(+) + H(+) [RHEA:24384]

Sub-pathway: NAD(+) from deamido-NAD(+) (ammonia route)
Step 1 of 1: NAD(+) synthase (EC 6.3.1.5). Genes: nadE (FJV41_38435, A0A540WNN8)
  deamido-NAD(+) + NH4(+) + ATP = AMP + diphosphate + NAD(+) + H(+) [RHEA:21188]

Not placed at a step:
Other members. Genes: FJV41_27255 (A0A540WWI0)
